# Propanoate metabolism - Blautia pseudococcoides
KEGG pathway byl00640
Organism: Blautia pseudococcoides (Prokaryotes > Bacteria > Clostridia > Blautia)
The steps and any description are KEGG's general ones. This genome's genes are matched to them by orthology.
Class: Metabolism > Carbohydrate metabolism

## Reactions
  3-Oxopropanoate => Acetyl-CoA. 3-Oxopropanoate + CoA + NAD+ <=> Acetyl-CoA + CO2 + NADH + H+ (R00705, EC 1.2.1.18, 1.2.1.27). Catalysed by malonate-semialdehyde dehydrogenase (acetylating) / methylmalonate-semialdehyde dehydrogenase: A4V09_12080.
  3-Oxopropanoate => Acetyl-CoA. 3-Oxopropanoate + CoA + NADP+ <=> Acetyl-CoA + CO2 + NADPH + H+ (R00706, EC 1.2.1.18). Catalysed by malonate-semialdehyde dehydrogenase (acetylating) / methylmalonate-semialdehyde dehydrogenase: A4V09_12080.
  Oxaloacetate + Propanoyl-CoA <=> 2-Methylcitrate. 2-Methylcitrate + CoA <=> Propanoyl-CoA + Oxaloacetate + H2O (R00931, EC 2.3.3.5). Catalysed by 2-methylcitrate synthase: A4V09_02895.
  Propanoate <=> Propanoyl-CoA. ATP + Propanoate + CoA <=> ADP + Orthophosphate + Propanoyl-CoA (R00920, EC 6.2.1.13). Catalysed by acetate---CoA ligase (ADP-forming): A4V09_12810.
  Propanoyl-CoA => 2-Oxobutanoate. 2 Oxidized ferredoxin + 2-Oxobutanoate + CoA <=> 2 Reduced ferredoxin + Propanoyl-CoA + CO2 + 2 H+ (R01199, EC 1.2.7.1). Catalysed by pyruvate ferredoxin oxidoreductase alpha subunit: A4V09_11175, A4V09_15250; pyruvate ferredoxin oxidoreductase beta subunit: A4V09_11170; pyruvate ferredoxin oxidoreductase delta subunit: A4V09_11180; pyruvate ferredoxin oxidoreductase gamma subunit: A4V09_11185, A4V09_15255.
  Propanoyl phosphate <=> Propanoyl-CoA. Propanoyl-CoA + Orthophosphate <=> Propanoyl phosphate + CoA (R00921, EC 2.3.1.8). Catalysed by putative phosphotransacetylase: A4V09_06250, A4V09_21155.
  2-Oxobutanoate <=> Propanoyl-CoA. 2-Oxobutanoate + CoA <=> Propanoyl-CoA + Formate (R06987, EC 2.3.1.54). Catalysed by formate C-acetyltransferase: A4V09_09055, A4V09_09095.
  Propanoate <=> Propanoyl phosphate. ATP + Propanoate <=> ADP + Propanoyl phosphate (R01353, EC 2.7.2.1). Catalysed by acetate kinase: A4V09_05045.
  Acetyl-CoA => Malonyl-CoA. ATP + Acetyl-CoA + HCO3- <=> ADP + Orthophosphate + Malonyl-CoA (R00742, EC 6.4.1.2). Catalysed by acetyl-CoA carboxylase, biotin carboxylase subunit: A4V09_03540; acetyl-CoA carboxylase biotin carboxyl carrier protein: A4V09_03530.
  (S)-Methylmalonate semialdehyde => Propanoyl-CoA. (S)-Methylmalonate semialdehyde + CoA + NAD+ <=> Propanoyl-CoA + CO2 + NADH + H+ (R00935, EC 1.2.1.27). Catalysed by malonate-semialdehyde dehydrogenase (acetylating) / methylmalonate-semialdehyde dehydrogenase: A4V09_12080.
  2-Hydroxybutanoic acid <=> 2-Oxobutanoate. 2-Hydroxybutanoic acid + NAD+ <=> 2-Oxobutanoate + NADH + H+ (R01000, EC 1.1.1.27). Catalysed by L-lactate dehydrogenase: A4V09_16730.
  Glycerone phosphate => Methylglyoxal. Glycerone phosphate <=> Methylglyoxal + Orthophosphate (R01016, EC 4.2.3.3). Catalysed by methylglyoxal synthase: A4V09_06065, A4V09_06880, A4V09_10705.
  (S)-Lactaldehyde <=> Methylglyoxal. (S)-Lactaldehyde + NADP+ <=> Methylglyoxal + NADPH + H+ (R02260, EC 1.1.1.283). Catalysed by methylglyoxal/glyoxal reductase: A4V09_05415.

## Compounds on the reference map, across all species
Acetyl-CoA; Succinate; Thiamin diphosphate; Malonyl-CoA; Succinyl-CoA; beta-Alanine; Propanoyl-CoA; 2-Oxobutanoate; Glycerone phosphate; Propanoate; (S)-Lactate; 3-Oxopropanoate; (S)-Lactaldehyde; Propanal; Acrylic acid; Methylglyoxal; Propane-1,2-diol; (S)-Methylmalonyl-CoA; Propynoate; Lactoyl-CoA; Propenoyl-CoA; 3-Hydroxypropanoate; (R)-Methylmalonyl-CoA; Methylmalonate; 2-Methylcitrate; beta-Alanyl-CoA; Propanoyl phosphate; (Z)-But-2-ene-1,2,3-tricarboxylate; (2S,3R)-3-Hydroxybutane-1,2,3-tricarboxylate; Hydroxyacetone; 3-Hydroxypropionyl-CoA; Propane-1-ol; Propionyladenylate; 2-Hydroxybutanoic acid; 3-Oxopropionyl-CoA; (S)-Methylmalonate semialdehyde; Enzyme N6-(lipoyl)lysine; Enzyme N6-(dihydrolipoyl)lysine; 2-(alpha-Hydroxypropyl)thiamine diphosphate; Enzyme N6-(S-propyldihydrolipoyl)lysine; 2-Methyl-trans-aconitate

## Related pathways
  Glycolysis / Gluconeogenesis; Citrate cycle (TCA cycle); Glycine, serine and threonine metabolism; Cysteine and methionine metabolism; Valine, leucine and isoleucine degradation; beta-Alanine metabolism; Pyruvate metabolism; C5-Branched dibasic acid metabolism; Pantothenate and CoA biosynthesis
